# Acarbose and validamycin biosynthesis - Plantibacter sp. PA-3-X8
KEGG pathway plap00525
Organism: Plantibacter sp. PA-3-X8 (Prokaryotes > Bacteria > Actinomycetota > Plantibacter)
Genes are placed on KEGG's reference pathway by orthology. The organism may not use every step.
Only part of this genome's gene assignments is listed here.
Class: Metabolism > Biosynthesis of other secondary metabolites

Reactions
- D-Glucose 1-phosphate => dTDP-glucose. dTTP + D-Glucose 1-phosphate <=> Diphosphate + dTDP-glucose (R02328, EC 2.7.7.24). Catalysed by glucose-1-phosphate thymidylyltransferase: rfbA (EAO79_16885).
- dTDP-glucose => dTDP-4-oxo-6-deoxy-D-glucose. dTDP-glucose <=> dTDP-4-oxo-6-deoxy-D-glucose + H2O (R06513, EC 4.2.1.46). Catalysed by dTDP-glucose 4,6-dehydratase: rfbB (EAO79_00510).
